Tetrahydrofolate biosynthesis in Daphnia galeata

Class: Cofactor biosynthesis. Proteins placed by automatic annotation (unreviewed entries).

Sub-pathway: 5,6,7,8-tetrahydrofolate from 7,8-dihydrofolate
Step 1 of 1: dihydrofolate reductase (EC 1.5.1.3). Genes: DGAL_LOCUS5794 (A0A8J2RJ95), DGAL_LOCUS7879 (A0A8J2WHW9)
  (6S)-5,6,7,8-tetrahydrofolate + NADP(+) = 7,8-dihydrofolate + NADPH + H(+) [RHEA:15009]
